Organism: Lotus japonicus
Source: MapMan bin assignment (MapMan store resource 543)

Genes assigned to this bin (2):
- lotjagi1g1v0421600
- lotjagi1g1v0324500

MapMan bin: Cell division > cell cycle organisation > cell cycle control > CYCLIN-dependent protein kinase complex > catalytic component CDKE
Identifier: 13.2.1.2.5
Parent bin: Cell division > cell cycle organisation > cell cycle control > CYCLIN-dependent protein kinase complex
